DNA damage response > nonhomologous end-joining (NHEJ) repair > LIG4-XRCC4 ligase complex > component XRCC4
Lonicera japonica, MapMan bin assignment (PLAZA 5.0)

Identifier: 14.4.3.2
Parent bin: DNA damage response > nonhomologous end-joining (NHEJ) repair > LIG4-XRCC4 ligase complex

Genes assigned to this bin (1):
- Lj6A657T45
